One subsystem of EMBL GEMs Vagococcus penaei CD276, a genome-scale metabolic model of Vagococcus penaei CD276: 5 reactions and 5 genes.
The model file names no subsystems; reactions are grouped by the subsystem or pathway that their identifiers have in BiGG, VMH, KEGG or MetaCyc, so a group may be only a fragment of its pathway.

1. Oxoglutarate dehydrogenase (dihydrolipoamide S-succinyltransferase), EC 2.3.1.61
   Coenzyme A + S Succinyldihydrolipoamide → Succinyl-CoA + Dihydrolipoamide  (cytosol)

2. Citrate lyase, EC 4.1.3.6
   Citrate → Acetate + Oxaloacetate  (cytosol)
   Genes: WP_077276609.1 and WP_077276610.1 and WP_077276611.1

3. Malate dehydrogenase, EC 1.1.1.37
   L-Malate + Nicotinamide adenine dinucleotide ⇌ H+ + Nicotinamide adenine dinucleotide - reduced + Oxaloacetate  (cytosol)
   Genes: WP_077275104.1

4. FRD, EC 1.3.5.1
   Flavin adenine dinucleotide reduced + Fumarate → Flavin adenine dinucleotide oxidized + Succinate  (cytosol)

5. 2 oxoglutarate decarboxylase, EC 4.1.1.71
   2-Oxoglutarate + H+ → CO2 + Succinic semialdehyde  (cytosol)
   Genes: WP_077275796.1

Genes: WP_077276609.1, WP_077276610.1, WP_077276611.1, WP_077275104.1, WP_077275796.1

Subsystem: Citric Acid Cycle